Organism: Roseivivax sediminis. Proteins placed by automatic annotation (unreviewed entries).

Member: glycerol-3-phosphate dehydrogenase [NAD(P)(+)] (EC 1.1.1.94); glycerol-3-phosphate dehydrogenase (NAD(+)) (EC 1.1.1.8). Genes: gpsA (SAMN04515678_105117, A0A1I1WV79)
  sn-glycerol 3-phosphate + NAD(+) = dihydroxyacetone phosphate + NADH + H(+) [RHEA:11092]
  sn-glycerol 3-phosphate + NADP(+) = dihydroxyacetone phosphate + NADPH + H(+) [RHEA:11096]

Pathway: glycerophospholipid metabolism (membrane lipid metabolism) in Roseivivax sediminis.
